# Terpenoid backbone biosynthesis - Christensenella minuta
KEGG pathway cmiu00900
Organism: Christensenella minuta (Prokaryotes > Bacteria > Clostridia > Christensenella)
Derived from the reference map by orthology, which does not show that the pathway is active here.
Class: Metabolism > Metabolism of terpenoids and polyketides

Terpenoids, also known as isoprenoids, are a large class of natural products consisting of isoprene (C5) units. There are two biosynthetic pathways, the mevalonate pathway and the non-mevalonate pathway or the MEP/DOXP pathway, for the terpenoid building blocks: isopentenyl diphosphate (IPP) and dimethylallyl diphosphate (DMAPP). The action of prenyltransferases then generates higher-order building blocks: geranyl diphosphate (GPP), farsenyl diphosphate (FPP), and geranylgeranyl diphosphate (GGPP), which are the precursors of monoterpenoids (C10), sesquiterpenoids (C15), and diterpenoids (C20), respectively. Condensation of these building blocks gives rise to the precursors of sterols (C30) and carotenoids (C40). The MEP/DOXP pathway is absent in higher animals and fungi, but in green plants the MEP/DOXP and mevalonate pathways co-exist in separate cellular compartments. The MEP/DOXP pathway, operating in the plastids, is responsible for the formation of essential oil monoterpenes and linalyl acetate, some sesquiterpenes, diterpenes, and carotenoids and phytol. The mevalonate pathway, operating in the cytosol, gives rise to triterpenes, sterols, and most sesquiterpenes.

C5 isoprenoid biosynthesis, non-mevalonate pathway (module M00096, partly present):
1. D-Glyceraldehyde 3-phosphate + Pyruvate <=> 1-Deoxy-D-xylulose 5-phosphate. Reaction R05636. No gene is listed for this step.
2. 1-Deoxy-D-xylulose 5-phosphate => 2-C-Methyl-D-erythritol 4-phosphate. 2-C-Methyl-D-erythritol 4-phosphate + NADP+ <=> 1-Deoxy-D-xylulose 5-phosphate + NADPH + H+ (R05688, EC 1.1.1.267). Catalysed by 1-deoxy-D-xylulose-5-phosphate reductoisomerase: B1H56_04090.
3. 2-C-Methyl-D-erythritol 4-phosphate => 4-(Cytidine 5'-diphospho)-2-C-methyl-D-erythritol. 2-C-Methyl-D-erythritol 4-phosphate + CTP <=> 4-(Cytidine 5'-diphospho)-2-C-methyl-D-erythritol + Diphosphate (R05633, EC 2.7.7.60). Catalysed by 2-C-methyl-D-erythritol 4-phosphate cytidylyltransferase / 2-C-methyl-D-erythritol 2,4-cyclodiphosphate synthase: B1H56_06795.
4. 4-(Cytidine 5'-diphospho)-2-C-methyl-D-erythritol => 2-Phospho-4-(cytidine 5'-diphospho)-2-C-methyl-D-erythritol. 4-(Cytidine 5'-diphospho)-2-C-methyl-D-erythritol + ATP <=> 2-Phospho-4-(cytidine 5'-diphospho)-2-C-methyl-D-erythritol + ADP (R05634, EC 2.7.1.148). Catalysed by 4-diphosphocytidyl-2-C-methyl-D-erythritol kinase: ispE (B1H56_08270).
5. 2-Phospho-4-(cytidine 5'-diphospho)-2-C-methyl-D-erythritol => 2-C-Methyl-D-erythritol 2,4-cyclodiphosphate. 2-Phospho-4-(cytidine 5'-diphospho)-2-C-methyl-D-erythritol <=> 2-C-Methyl-D-erythritol 2,4-cyclodiphosphate + CMP (R05637, EC 4.6.1.12). Catalysed by 2-C-methyl-D-erythritol 4-phosphate cytidylyltransferase / 2-C-methyl-D-erythritol 2,4-cyclodiphosphate synthase: B1H56_06795.
6. 2-C-Methyl-D-erythritol 2,4-cyclodiphosphate => 1-Hydroxy-2-methyl-2-butenyl 4-diphosphate. 2-C-Methyl-D-erythritol 2,4-cyclodiphosphate + 2 Reduced ferredoxin <=> 1-Hydroxy-2-methyl-2-butenyl 4-diphosphate + H2O + 2 Oxidized ferredoxin (R08689, EC 1.17.7.1). Catalysed by (E)-4-hydroxy-3-methylbut-2-enyl-diphosphate synthase: B1H56_04080. Alternatively: 1-Hydroxy-2-methyl-2-butenyl 4-diphosphate + H2O + Oxidized flavodoxin <=> 2-C-Methyl-D-erythritol 2,4-cyclodiphosphate + Reduced flavodoxin (R10859, EC 1.17.7.3). Catalysed by (E)-4-hydroxy-3-methylbut-2-enyl-diphosphate synthase: B1H56_04080.
7. 1-Hydroxy-2-methyl-2-butenyl 4-diphosphate => Isopentenyl diphosphate. Reaction R05884. No gene is listed for this step.
8. Isopentenyl diphosphate <=> Dimethylallyl diphosphate. Reaction R01123. No gene is listed for this step.

C10-C20 isoprenoid biosynthesis, bacteria (module M00364, partly present):
1. Dimethylallyl diphosphate + Isopentenyl diphosphate => Geranyl diphosphate. Dimethylallyl diphosphate + Isopentenyl diphosphate <=> Diphosphate + Geranyl diphosphate (R01658, EC 2.5.1.1). Catalysed by geranylgeranyl diphosphate synthase, type II: B1H56_03835.
2. Geranyl diphosphate + Isopentenyl diphosphate => trans,trans-Farnesyl diphosphate. Geranyl diphosphate + Isopentenyl diphosphate <=> Diphosphate + trans,trans-Farnesyl diphosphate (R02003, EC 2.5.1.10). Catalysed by geranylgeranyl diphosphate synthase, type II: B1H56_03835.
3. trans,trans-Farnesyl diphosphate + Isopentenyl diphosphate => Geranylgeranyl diphosphate. trans,trans-Farnesyl diphosphate + Isopentenyl diphosphate <=> Diphosphate + Geranylgeranyl diphosphate (R02061, EC 2.5.1.29). Catalysed by geranylgeranyl diphosphate synthase, type II: B1H56_03835.

Further reactions:
- Acetyl-CoA <=> Acetoacetyl-CoA. 2 Acetyl-CoA <=> CoA + Acetoacetyl-CoA (R00238, EC 2.3.1.9). Catalysed by acetyl-CoA C-acetyltransferase: B1H56_13360, B1H56_13810.
- trans,trans-Farnesyl diphosphate => di-trans,poly-cis-Undecaprenyl diphosphate. trans,trans-Farnesyl diphosphate + 8 Isopentenyl diphosphate <=> di-trans,poly-cis-Undecaprenyl diphosphate + 8 Diphosphate (R06447, EC 2.5.1.31). Catalysed by undecaprenyl diphosphate synthase: B1H56_04100.

Other genes on the map:
- B1H56_03820: bifunctional 4-hydroxy-3-methylbut-2-enyl diphosphate reductase/30S ribosomal protein S1 [K02945]

Compounds on the reference map, across all species:
Pyruvate; Acetyl-CoA; D-Glyceraldehyde 3-phosphate; Isopentenyl diphosphate; Dimethylallyl diphosphate; Acetoacetyl-CoA; Geranyl diphosphate; Geranylgeranyl diphosphate; (S)-3-Hydroxy-3-methylglutaryl-CoA; (R)-Mevalonate; trans,trans-Farnesyl diphosphate; (R)-5-Phosphomevalonate; (2E,6E)-Farnesol; (R)-5-Diphosphomevalonate; all-trans-Hexaprenyl diphosphate; cis-1,4-Polyisoprene; 2-trans,6-trans-Farnesal; all-trans-Nonaprenyl diphosphate; all-trans-Octaprenyl diphosphate; all-trans-Heptaprenyl diphosphate; Protein C-terminal S-farnesyl-L-cysteine; di-trans,poly-cis-Undecaprenyl diphosphate; Protein C-terminal S-farnesyl-L-cysteine methyl ester; Phytyl diphosphate; ditrans,polycis-Polyprenyl diphosphate; Polyprenol; 2-C-Methyl-D-erythritol 4-phosphate; 4-(Cytidine 5'-diphospho)-2-C-methyl-D-erythritol; 2-Phospho-4-(cytidine 5'-diphospho)-2-C-methyl-D-erythritol; 1-Deoxy-D-xylulose 5-phosphate; 2-C-Methyl-D-erythritol 2,4-cyclodiphosphate; 1-Hydroxy-2-methyl-2-butenyl 4-diphosphate; Isoprene; 2-cis,6-trans-Farnesyl diphosphate; all-trans-Decaprenyl diphosphate; trans,octacis-Decaprenyl diphosphate; Farnesylcysteine; 2-cis,6-cis-Farnesyl diphosphate; tritrans,heptacis-Undecaprenyl diphosphate; trans,polycis-Polyprenyl diphosphate; S-Farnesyl protein; trans,trans-Farnesyl phosphate; Isopentenyl phosphate; (R)-Mevalonate 3-phosphate; (R)-Mevalonate 3,5-bisphosphate; trans-Anhydromevalonate 5-phosphate

Related pathways:
- Glycolysis / Gluconeogenesis; Cysteine and methionine metabolism
